Lysine degradation - Halorarum salinum
KEGG pathway halu00310
Organism: Halorarum salinum (Prokaryotes > Archaea > Methanobacteriota > Halorarum)
Projected from a reference pathway through KEGG orthologs, so not all of it need apply to this organism.
Only part of this genome's gene assignments is listed here.
Class: Metabolism > Amino acid metabolism

Reactions
  5-Oxopentanoate <=> Glutarate. 5-Oxopentanoate + NAD+ + H2O <=> Glutarate + NADH + H+ (R02401, EC 1.2.1.20). Catalysed by succinate-semialdehyde dehydrogenase / glutarate-semialdehyde dehydrogenase: HUG12_11490.
  (S)-2-Hydroxyglutarate => 2-Oxoglutarate. (S)-2-Hydroxyglutarate + Quinone <=> 2-Oxoglutarate + Hydroquinone (R12217, EC 1.1.5.13). Catalysed by (S)-2-hydroxyglutarate dehydrogenase: lhgO (HUG12_18730).
  Glutaryl-CoA => Crotonoyl-CoA. Glutaryl-CoA + Electron-transferring flavoprotein <=> Crotonoyl-CoA + Reduced electron-transferring flavoprotein + CO2 (R02488, EC 1.3.8.6). Catalysed by glutaryl-CoA dehydrogenase: HUG12_02260.
  Acetoacetyl-CoA => Acetyl-CoA. 2 Acetyl-CoA <=> CoA + Acetoacetyl-CoA (R00238, EC 2.3.1.9). Catalysed by acetyl-CoA C-acetyltransferase: HUG12_13440, HUG12_17630, HUG12_19855, HUG12_20205.
  Enzyme N6-(dihydrolipoyl)lysine => Enzyme N6-(lipoyl)lysine. Enzyme N6-(dihydrolipoyl)lysine + NAD+ <=> Enzyme N6-(lipoyl)lysine + NADH + H+ (R07618, EC 1.8.1.4). Catalysed by dihydrolipoyl dehydrogenase: lpdA (HUG12_03415).
  4-Trimethylammoniobutanal => 4-Trimethylammoniobutanoate. 4-Trimethylammoniobutanal + NAD+ + H2O <=> 4-Trimethylammoniobutanoate + NADH + H+ (R03283, EC 1.2.1.3). Catalysed by aldehyde dehydrogenase (NAD+): HUG12_00550, HUG12_08075, HUG12_18215, HUG12_20435.
